Ubiquinone biosynthesis in Gossypium lobatum

Class: Cofactor biosynthesis. Proteins placed by automatic annotation (unreviewed entries).

Other members. Genes: Golob_005655 (A0A7J8MTX6), Golob_005654 (A0A7J8MU75)
